Biotin metabolism - Neobacillus thermocopriae
KEGG pathway ntm00780
Organism: Neobacillus thermocopriae (Prokaryotes > Bacteria > Bacilli > Neobacillus)
Derived from the reference map by orthology, which does not show that the pathway is active here.
Class: Metabolism > Metabolism of cofactors and vitamins

Pimeloyl-ACP biosynthesis, BioC-BioH pathway, malonyl-ACP => pimeloyl-ACP (module M00572, partly present)
1) Malonyl-[acyl-carrier protein] => Malonyl-[acp] methyl ester. Reaction R09543. No gene is listed for this step.
2) Malonyl-[acp] methyl ester => 3-Ketoglutaryl-[acp] methyl ester. Malonyl-[acp] methyl ester + Malonyl-[acyl-carrier protein] <=> 3-Ketoglutaryl-[acp] methyl ester + CO2 + Acyl-carrier protein (R10115, EC 2.3.1.179). Catalysed by 3-oxoacyl-[acyl-carrier-protein] synthase II: fabF (BTDUT50_04950).
3) 3-Ketoglutaryl-[acp] methyl ester => 3-Hydroxyglutaryl-[acp] methyl ester. 3-Ketoglutaryl-[acp] methyl ester + NADPH + H+ <=> 3-Hydroxyglutaryl-[acp] methyl ester + NADP+ (R10116, EC 1.1.1.100). Catalysed by 3-oxoacyl-[acyl-carrier protein] reductase: BTDUT50_07195, fabG (BTDUT50_08320), BTDUT50_06360, fabG (BTDUT50_13245).
4) 3-Hydroxyglutaryl-[acp] methyl ester => Enoylglutaryl-[acp] methyl ester. 3-Hydroxyglutaryl-[acp] methyl ester <=> Enoylglutaryl-[acp] methyl ester + H2O (R10117, EC 4.2.1.59). Catalysed by 3-hydroxyacyl-[acyl-carrier-protein] dehydratase: fabZ (BTDUT50_02620).
5) Enoylglutaryl-[acp] methyl ester => Glutaryl-[acp] methyl ester. Enoylglutaryl-[acp] methyl ester + NADPH + H+ <=> Glutaryl-[acp] methyl ester + NADP+ (R10118, EC 1.3.1.10). Catalysed by enoyl-[acyl-carrier protein] reductase I: BTDUT50_05095.
6) Glutaryl-[acp] methyl ester => 3-Ketopimeloyl-[acp] methyl ester. Glutaryl-[acp] methyl ester + Malonyl-[acyl-carrier protein] <=> 3-Ketopimeloyl-[acp] methyl ester + CO2 + Acyl-carrier protein (R10119, EC 2.3.1.179). Catalysed by 3-oxoacyl-[acyl-carrier-protein] synthase II: fabF.
7) 3-Ketopimeloyl-[acp] methyl ester => 3-Hydroxypimeloyl-[acp] methyl ester. 3-Ketopimeloyl-[acp] methyl ester + NADPH + H+ <=> 3-Hydroxypimeloyl-[acp] methyl ester + NADP+ (R10120, EC 1.1.1.100). Catalysed by 3-oxoacyl-[acyl-carrier protein] reductase: BTDUT50_07195, fabG, BTDUT50_06360.
8) 3-Hydroxypimeloyl-[acp] methyl ester => Enoylpimeloyl-[acp] methyl ester. 3-Hydroxypimeloyl-[acp] methyl ester <=> Enoylpimeloyl-[acp] methyl ester + H2O (R10121, EC 4.2.1.59). Catalysed by 3-hydroxyacyl-[acyl-carrier-protein] dehydratase: fabZ.
9) Enoylpimeloyl-[acp] methyl ester => Pimeloyl-[acyl-carrier protein] methyl ester. Enoylpimeloyl-[acp] methyl ester + NADPH + H+ <=> Pimeloyl-[acyl-carrier protein] methyl ester + NADP+ (R10122, EC 1.3.1.10). Catalysed by enoyl-[acyl-carrier protein] reductase I: BTDUT50_05095.
10) Pimeloyl-[acyl-carrier protein] methyl ester => Pimeloyl-[acyl-carrier protein]. Reaction R09725. No gene is listed for this step.

Further reactions
- Dethiobiotin => Biotin. Dethiobiotin + Sulfur donor + 2 S-Adenosyl-L-methionine + 2 e- + 2 H+ <=> Biotin + 2 L-Methionine + 2 5'-Deoxyadenosine (R01078, EC 2.8.1.6). Catalysed by biotin synthase: BTDUT50_09230.
- Biotin => Biotinyl-5'-AMP. ATP + Biotin <=> Diphosphate + Biotinyl-5'-AMP (R01074, EC 6.3.4.15). Catalysed by BirA family transcriptional regulator, biotin operon repressor / biotin---[acetyl-CoA-carboxylase] ligase: BTDUT50_10290.
- Biotinyl-5'-AMP => Holo-[carboxylase]. Biotinyl-5'-AMP + Apo-[carboxylase] <=> AMP + Holo-[carboxylase] (R05145, EC 6.3.4.15). Catalysed by BirA family transcriptional regulator, biotin operon repressor / biotin---[acetyl-CoA-carboxylase] ligase: BTDUT50_10290.
